Organism: Manihot esculenta
Source: MapMan bin assignment (MapMan store resource 540)

Genes assigned to this bin (3):
- LOC110628458 (AP-1 complex subunit mu-2)
- LOC110630406 (AP-1 complex subunit mu-2)
- LOC110631322 (AP-1 complex subunit mu-2)

MapMan bin: Vesicle trafficking > multi-pathway trafficking regulation > clathrin coated vesicle (CCV) machinery > AP-1 trans-Golgi network cargo adaptor complex > medium subunit mu (AP1M)
Identifier: 22.5.1.2.3
Parent bin: Vesicle trafficking > multi-pathway trafficking regulation > clathrin coated vesicle (CCV) machinery > AP-1 trans-Golgi network cargo adaptor complex
